Carbohydrate metabolism > starch metabolism > degradation > maltose metabolism > cytosolic alpha-glucan phosphorylase
Galdieria sulphuraria, MapMan bin assignment (Mercator4 X4, Ensembl Plants 39)

Identifier: 3.2.2.5.2
Parent bin: Carbohydrate metabolism > starch metabolism > degradation > maltose metabolism

Genes assigned to this bin (2):
- Gasu_26320 (starch phosphorylase)
- Gasu_53650 (starch phosphorylase)
